Protein export - Oceanisphaera profunda
KEGG pathway opf03060
Organism: Oceanisphaera profunda (Prokaryotes > Bacteria > other Gammaproteobacteria > Oceanisphaera)
Genes are placed on KEGG's reference pathway by orthology. The organism may not use every step.
Class: Genetic Information Processing > Folding, sorting and degradation

The protein export is the active transport of proteins from the cytoplasm to the exterior of the cell, or to the periplasmic compartment in Gram-negative bacteria. The sec dependent pathway is the general protein export system that transports newly synthesized proteins into or across the cell membrane. The translocation channel is formed from a conserved trimeric membrane protein complex, called the Sec61/SecY complex. The twin-arginine translocation (Tat) pathway is another protein transport system that transports folded proteins in bacteria, archaea, and chloroplasts. Many Tat systems comprise three functionally different membrane proteins, TatA, TatB, and TatC, but TatA and TatE seem to have overlapping functions, with TatA having by far the more important role.

Genes:
* CBP31_08910: preprotein translocase subunit SecY [K03076]
* CBP31_05975: preprotein translocase subunit SecE [K03073]
* CBP31_13570: preprotein translocase subunit SecG [K03075]
* CBP31_03860: protein translocase subunit SecD [K03072]
* CBP31_03855: protein translocase subunit SecF [K03074]
* CBP31_03865: preprotein translocase subunit YajC [K03210]
* CBP31_07220: membrane protein insertase YidC [K03217]
* CBP31_09855: preprotein translocase subunit SecA [K03070; EC 7.4.2.8]
* CBP31_06255: protein-export chaperone SecB [K03071]
* CBP31_10240: signal recognition particle protein [K03106; EC 3.6.5.4]
* CBP31_06720: signal recognition particle-docking protein FtsY [K03110]
* CBP31_08990: twin-arginine translocase subunit TatA [K03116]
* CBP31_08995: twin-arginine translocase subunit TatB [K03117]
* CBP31_09000: twin-arginine translocase subunit TatC [K03118]
* CBP31_10175: S26 family signal peptidase [K03100; EC 3.4.21.89]
* CBP31_10330: signal peptidase II [K03101; EC 3.4.23.36]
